Organism: Luteimicrobium subarcticum. Proteins placed by automatic annotation (unreviewed entries).

Member: thymidylate synthase (EC 2.1.1.45). Genes: thyA (CLV34_1506, A0A2M8WSW4)
  dUMP + (6R)-5,10-methylene-5,6,7,8-tetrahydrofolate = 7,8-dihydrofolate + dTMP [RHEA:12104]

Pathway: dTTP biosynthesis (pyrimidine metabolism) in Luteimicrobium subarcticum.
